# Exopolysaccharide biosynthesis - Serratia sarumanii
KEGG pathway ssar00543
Organism: Serratia sarumanii (Prokaryotes > Bacteria > Enterobacteria > Serratia)
The steps and any description are KEGG's general ones. This genome's genes are matched to them by orthology.
Only part of this genome's gene assignments is listed here.
Class: Metabolism > Glycan biosynthesis and metabolism

[Genes]
* cysE (SSARUM_004675): (GenBank) serine O-acetyltransferase [K00640; EC 2.3.1.30]
* wecA (SSARUM_000122): (GenBank) UDP-N-acetylglucosamine--undecaprenyl-phosphate N-acetylglucosaminephosphotransferase [K02851; EC 2.7.8.33, 2.7.8.35]
* wecA (SSARUM_002805): (GenBank) UDP-N-acetylglucosamine--undecaprenyl-phosphate N-acetylglucosaminephosphotransferase [K02851; EC 2.7.8.33, 2.7.8.35]
* rffM (SSARUM_000133): (GenBank) lipopolysaccharide N-acetylmannosaminouronosyltransferase [K02852; EC 2.4.1.180]
* wcaJ (SSARUM_001528): (GenBank) undecaprenyl-phosphate glucose phosphotransferase [K03606; EC 2.7.8.31]
* pgaC (SSARUM_003382): poly-beta-1,6-N-acetyl-D-glucosamine synthase [K11936; EC 2.4.1.-]
* pgaD (SSARUM_003381): biofilm PGA synthesis protein PgaD [K11937]
* SSARUM_000131: TDP-N-acetylfucosamine:lipid II N-acetylfucosaminyltransferase [K12582; EC 2.4.1.325]
